Formaldehyde degradation in Methylosinus trichosporium OB3b

Class: One-carbon metabolism. Proteins placed by automatic annotation (unreviewed entries).

Sub-pathway: formate from formaldehyde (H(4)MPT route)
Step 3 of 5: methenyltetrahydromethanopterin cyclohydrolase (EC 3.5.4.27). Genes: mch (CQW49_13495, A0A2D2D1C5)
  5,10-methenyl-5,6,7,8-tetrahydromethanopterin + H2O = N(5)-formyl-5,6,7,8-tetrahydromethanopterin + H(+) [RHEA:19053]
Step 4 of 5: formylmethanofuran--tetrahydromethanopterin N-formyltransferase (EC 2.3.1.101). Genes: fhcD (CQW49_03835, A0A2D2CWR0)
  N-formylmethanofuran + 5,6,7,8-tetrahydromethanopterin + H(+) = N(5)-formyl-5,6,7,8-tetrahydromethanopterin + methanofuran [RHEA:18061]
